Glycolysis/gluconeogenesis in Ruminococcus bromii ATCC 27255
Subsystem of AGORA2 Ruminococcus bromii ATCC 27255, a genome-scale metabolic model of Ruminococcus bromii ATCC 27255, version 2.01. It holds 22 reactions and 19 genes.

1. Acetyl Coenzyme A Synthetase (ACS), EC 6.2.1.1
   Acetate + ATP + CoA → Acetyl-CoA + AMP + Diphosphate  (cytosol)

2. alcohol dehydrogenase (ethanol) (ALCD2x), EC 1.1.1.1, 1.1.1.71
   Ethanol + NAD+ ⇌ Acetaldehyde + H+ + NADH  (cytosol)
   Genes: RBATCC27255_RS09575

3. Enolase (ENO), EC 4.2.1.11
   D-Glycerate 2-phosphate ⇌ H2O + Phosphoenolpyruvate  (cytosol)
   Genes: RBATCC27255_RS05170

4. Pyruvate Kinase (PYK), EC 2.7.1.40
   ADP + H+ + Phosphoenolpyruvate → ATP + Pyruvate  (cytosol)
   Genes: RBATCC27255_RS09310

5. L-Lactate Dehydrogenase (LDH_L), EC 1.1.1.27
   L-lactate + NAD+ ⇌ H+ + NADH + Pyruvate  (cytosol)
   Genes: RBATCC27255_RS01385

6. Pyruvate,phosphate dikinase. (PPDK), EC 2.7.9.1
   ATP + phosphate + Pyruvate → AMP + H+ + Phosphoenolpyruvate + Diphosphate  (cytosol)
   Genes: RBATCC27255_RS09470

7. fructose-1-phosphate kinase (FRUK), EC 2.7.1.56
   ATP + D-Fructose 1-phosphate → ADP + D-Fructose 1,6-bisphosphate + H+  (cytosol)
   Genes: unknown gene and RBATCC27255_RS04520

8. Fructose-Bisphosphate Aldolase (FBA), EC 4.1.2.13
   D-Fructose 1,6-bisphosphate ⇌ Dihydroxyacetone phosphate + Glyceraldehyde 3-phosphate  (cytosol)
   Genes: RBATCC27255_RS05550

9. Triose-Phosphate Isomerase (TPI), EC 5.3.1.1
   Dihydroxyacetone phosphate ⇌ Glyceraldehyde 3-phosphate  (cytosol)
   Genes: RBATCC27255_RS00535

10. Glyceraldehyde-3-Phosphate Dehydrogenase (GAPD), EC 1.2.1.12, 1.2.1.59
   Glyceraldehyde 3-phosphate + NAD+ + phosphate ⇌ 3-Phospho-D-glyceroyl phosphate + H+ + NADH  (cytosol)
   Genes: RBATCC27255_RS07740

11. Phosphoglycerate Kinase (PGK), EC 2.7.2.3
   3-Phospho-D-glycerate + ATP ⇌ 3-Phospho-D-glyceroyl phosphate + ADP  (cytosol)
   Genes: RBATCC27255_RS00540

12. Fructose-Bisphosphatase (FBP), EC 3.1.3.11
   D-Fructose 1,6-bisphosphate + H2O → D-Fructose 6-phosphate + phosphate  (cytosol)
   Genes: RBATCC27255_RS04160

13. beta-D-Glucose 6-phosphate ketol-isomerase (G6PI3), EC 5.3.1.9
   beta-D-glucose 6-phosphate ⇌ D-Fructose 6-phosphate  (cytosol)
   Genes: RBATCC27255_RS01470

14. Phosphofructokinase (PFK), EC 2.7.1.11
   ATP + D-Fructose 6-phosphate → ADP + D-Fructose 1,6-bisphosphate + H+  (cytosol)
   Genes: RBATCC27255_RS01620 or RBATCC27255_RS09120

15. Glucose-6-Phosphate Isomerase (PGI), EC 5.3.1.9
   D-Glucose 6-phosphate ⇌ D-Fructose 6-phosphate  (cytosol)
   Genes: RBATCC27255_RS01470

16. aldose 1-epimerase (glucose), reversible (GALM1r), EC 5.1.3.3
   beta D-glucose ⇌ D-glucose  (cytosol)
   Genes: RBATCC27255_RS05655

17. Hexokinase (D-Glucose:ATP) (HEX1), EC 2.7.1.1, 2.7.1.2
   ATP + D-glucose → ADP + D-Glucose 6-phosphate + H+  (cytosol)
   Genes: RBATCC27255_RS00950

18. alpha-D-Glucose 6-phosphate ketol-isomerase (G6PI), EC 5.3.1.9
   D-Glucose 6-phosphate ⇌ beta-D-glucose 6-phosphate  (cytosol)
   Genes: RBATCC27255_RS01470

19. glucose-1-phosphate adenylyltransferase (GLGC), EC 2.7.7.27
   ATP + D-Glucose 1-phosphate + H+ → ADP alpha-D-glucoside(2-) + Diphosphate  (cytosol)
   Genes: RBATCC27255_RS07750 and RBATCC27255_RS07755

20. ATPD-glucose 6-phosphotransferase (HEXb), EC 2.7.1.1
   ATP + beta D-glucose → ADP + beta-D-glucose 6-phosphate + H+  (cytosol)
   Genes: RBATCC27255_RS00950

21. Phosphofructokinase (PFK_2), EC 2.7.1.11
   ATP + D-Tagatose 6-phosphate → ADP + H+ + D-Tagatose 1,6-biphosphate  (cytosol)
   Genes: (RBATCC27255_RS04520 and unknown gene) or (RBATCC27255_RS09120 or RBATCC27255_RS01620)

22. Phosphoglycerate Mutase (PGM), EC 5.4.2.1, 5.4.2.11, 5.4.2.12
   D-Glycerate 2-phosphate ⇌ 3-Phospho-D-glycerate  (cytosol)
   Genes: RBATCC27255_RS00530

Genes: RBATCC27255_RS09575, RBATCC27255_RS05170, RBATCC27255_RS05550, RBATCC27255_RS04160, RBATCC27255_RS04520, RBATCC27255_RS01470, RBATCC27255_RS05655, RBATCC27255_RS07740, RBATCC27255_RS07750, RBATCC27255_RS07755, RBATCC27255_RS00950, RBATCC27255_RS01385, RBATCC27255_RS01620, RBATCC27255_RS09120, RBATCC27255_RS00540, RBATCC27255_RS00530, RBATCC27255_RS09470, RBATCC27255_RS09310, RBATCC27255_RS00535